EMBL GEMs Mariniradius saccharolyticus AK6: Transport, Outer Membrane
Organism: Mariniradius saccharolyticus AK6
17 reactions and 8 genes.
The model file names no subsystems; reactions are grouped by the subsystem or pathway that their identifiers have in BiGG, VMH, KEGG or MetaCyc, so a group may be only a fragment of its pathway.

- 3-Methylbutanoic acid [extracellular space] ⇌ 3-Methylbutanoic acid [periplasm]. 3-methylbutanoic acid transport via diffusion (extracellular to periplasm), encoded by WP_008629814.1 or WP_008631198.1.
- 3-Oxoadipate [extracellular space] ⇌ 3-Oxoadipate [periplasm]. 3OXOADPt LPAREN ex RPAREN, no gene assigned.
- 4-Hydroxybenzaldehyde [extracellular space] ⇌ 4-Hydroxybenzaldehyde [periplasm]. 4-hydroxybenzaldehyde transport via diffusion (extracellular to periplasm), encoded by WP_008629814.1 or WP_008631198.1.
- 4-Hydroxybenzoate [extracellular space] ⇌ 4-Hydroxybenzoate [periplasm]. 4-Hydroxybenzoate transport (extracellular), encoded by WP_008629814.1 or WP_008631198.1.
- Benzyl alcohol [periplasm] ⇌ Benzyl alcohol [extracellular space]. Benzyl alcohol transport via diffusion (extraorganism to periplasm), encoded by WP_008629814.1 or WP_008631198.1.
- Choline sulfate [extracellular space] ⇌ Choline sulfate [periplasm]. CHOLS LPAREN ex RPAREN, encoded by WP_008631541.1.
- Fe-enterobactin [extracellular space] + H+ [periplasm] → H+ [cytosol] + Fe-enterobactin [periplasm]. Fe-enterobactin transport via ton system (extracellular), no gene assigned.
- Guanine [extracellular space] ⇌ Guanine [periplasm]. Guanine transport via diffusion (extracellular to periplasm), encoded by WP_008629814.1 or WP_008631198.1.
- 4-Hydroxyphenylacetate [extracellular space] ⇌ 4-Hydroxyphenylacetate [periplasm]. 4-hydroxyphenylacetate transport via diffusion (extracellular to periplasm), encoded by WP_008631049.1.
- KDO(2)-lipid IV(A) [periplasm] → KDO(2)-lipid IV(A) [extracellular space]. KDO(2)-lipid IV A transport via vector (periplasm to extracellular), no gene assigned.
- Oxalate [extracellular space] ⇌ Oxalate [periplasm]. Oxalate:Formate antiporter (extracellular to periplasm), encoded by WP_008629814.1 or WP_008631198.1.
- H+ [periplasm] + Salmochelin-S4-Fe-III [extracellular space] → H+ [cytosol] + Salmochelin-S4-Fe-III [periplasm]. Salmochelin S4 Fe III transport via ton system extracellular, no gene assigned.
- Toluene [extracellular space] ⇌ Toluene [periplasm]. Toluene  outer membrane porin transport, encoded by WP_008629814.1 or WP_008631198.1.
- Novobiocin [extracellular space] ⇌ Novobiocin [periplasm]. Novobiocin transport via diffusion (extracellular to periplasm), spontaneous (no gene).
- H+ [periplasm] + Novobiocin [periplasm] → H+ [cytosol] + Novobiocin [extracellular space]. Novobiocin transport via TolC system, encoded by (WP_008629420.1 and WP_040480594.1 and WP_081610483.1) or (WP_008630330.1 and WP_040480594.1 and WP_081610483.1).
- Rifampin [extracellular space] ⇌ Rifampin [periplasm]. Rifampin transport via diffusion (extracellular to periplasm), spontaneous (no gene).
- H+ [periplasm] + Rifampin [periplasm] → H+ [cytosol] + Rifampin [extracellular space]. Rifampin transport via TolC system, encoded by (WP_008629420.1 and WP_040480594.1 and WP_081610483.1) or (WP_008630330.1 and WP_040480594.1 and WP_081610483.1).

Genes: WP_008629814.1, WP_008631198.1, WP_008631541.1, WP_008631049.1, WP_008629420.1, WP_040480594.1, WP_081610483.1, WP_008630330.1